# Ascorbate and aldarate metabolism - Paenibacillus sp. JDR-2
KEGG pathway pjd00053
Organism: Paenibacillus sp. JDR-2 (Prokaryotes > Bacteria > Bacilli > Paenibacillus)
Derived from the reference map by orthology, which does not show that the pathway is active here.
Class: Metabolism > Carbohydrate metabolism

[UDP-GlcA/GalA biosynthesis, UDP-Glc => UDP-GlcA => UDP-GalA (module M00999, complete in this genome)]
1) UDP-glucose => UDP-glucuronate. UDP-glucose + H2O + 2 NAD+ <=> UDP-glucuronate + 2 NADH + 2 H+ (R00286, EC 1.1.1.22). Catalysed by UDPglucose 6-dehydrogenase: Pjdr2_0365, Pjdr2_0414, Pjdr2_5490, Pjdr2_5448.
2) UDP-glucuronate <=> UDP-D-galacturonate (R01385, EC 5.1.3.6). Catalysed by UDP-glucuronate 4-epimerase: Pjdr2_5489, Pjdr2_0360.

[Further reactions]
- beta-D-Glucuronoside => D-Glucuronate. H2O + beta-D-Glucuronoside <=> D-Glucuronate + Alcohol (R01478, EC 3.2.1.31). Catalysed by beta-glucuronidase: Pjdr2_2995.
- L-Xylulose 5-phosphate => L-Ribulose 5-phosphate. L-Ribulose 5-phosphate <=> L-Xylulose 5-phosphate (R03244, EC 5.1.3.22). Catalysed by L-ribulose-5-phosphate 3-epimerase: Pjdr2_5565.
- L-Ribulose 5-phosphate <=> D-Xylulose 5-phosphate (R05850, EC 5.1.3.4). Catalysed by L-ribulose-5-phosphate 4-epimerase: Pjdr2_4207.
- D-Glucuronolactone <=> D-Glucarate. D-Glucuronolactone + NAD+ + 2 H2O <=> D-Glucarate + NADH + H+ (R02957, EC 1.2.1.3). Catalysed by aldehyde dehydrogenase (NAD+): Pjdr2_5985.
- 2,5-Dioxopentanoate <=> 2-Oxoglutarate. 2,5-Dioxopentanoate + NADP+ + H2O <=> 2-Oxoglutarate + NADPH + H+ (R00264, EC 1.2.1.3). Catalysed by aldehyde dehydrogenase (NAD+): Pjdr2_5985.

[Compounds on the reference map, across all species]
Pyruvate; 2-Oxoglutarate; UDP-glucose; Ascorbate; GDP-mannose; myo-Inositol; UDP-glucuronate; D-Glucuronate; D-Arabinose; D-Xylulose 5-phosphate; L-Arabinose; D-Galacturonate; 2,5-Dioxopentanoate; L-Arabinonate; D-Tagaturonate; UDP-D-galacturonate; 3-Dehydro-L-gulonate; D-Arabinono-1,4-lactone; 5-Dehydro-4-deoxy-D-glucarate; 2-Dehydro-3-deoxy-L-arabinonate; L-Gulonate; D-Glucarate; D-Arabinonate; D-Galactarate; L-Gulono-1,4-lactone; Monodehydroascorbate; L-Ribulose 5-phosphate; L-Arabinono-1,4-lactone; L-Galactono-1,4-lactone; 2-Hydroxy-3-oxopropanoate; Threonate; L-Galactose; GDP-L-galactose; D-Glucuronolactone; beta-D-Glucuronoside; 3-Dehydro-L-threonate; L-xylo-Hexulonolactone; L-Xylulose 5-phosphate; 2-Dehydro-3-deoxy-D-xylonate; 2-Dehydro-3-deoxy-D-glucarate; 1-Phospho-alpha-D-galacturonate; (4R,5S)-4,5,6-Trihydroxy-2,3-dioxohexanoate; D-Glucuronate 1-phosphate; L-Xylonate; L-Lyxonate; Dehydroascorbate; Dehydro-D-arabinono-1,4-lactone; 3-Dehydro-L-gulonate 6-phosphate; L-Gulose; L-Gulose 1-phosphate; GDP-L-gulose; beta-L-Galactose 1-phosphate; L-Galactonate; L-Ascorbate 6-phosphate; D-Galactaro-1,5-lactone; D-Galactaro-1,4-lactone; L-Galactono-1,5-lactone

[Modules complete in this genome]
- UDP-GlcA/GalA biosynthesis, UDP-Glc => UDP-GlcA => UDP-GalA (M00999)

[Related pathways]
- Citrate cycle (TCA cycle); Pentose and glucuronate interconversions; Fructose and mannose metabolism; Amino sugar and nucleotide sugar metabolism; Glyoxylate and dicarboxylate metabolism
